A KEGG organism pathway
Organism: Chlamydomonas reinhardtii (Eukaryotes > Plants > Green algae > Chlorophyceae)
The steps and any description are KEGG's general ones. This genome's genes are matched to them by orthology.
Only part of this genome's gene assignments is listed here.

[Reaction sequence 1]
Step 1: Uracil <=> 5,6-Dihydrouracil. 5,6-Dihydrouracil + NADP+ <=> Uracil + NADPH + H+ (R00978, EC 1.3.1.2). Catalysed by dihydropyrimidine dehydrogenase (NADP+): CHLRE_13g578750v5.
Step 2: 5,6-Dihydrouracil => 3-Ureidopropionate. 5,6-Dihydrouracil + H2O <=> 3-Ureidopropionate (R02269, EC 3.5.2.2). Catalysed by dihydropyrimidinase: CHLRE_02g097000v5.
Step 3: 3-Ureidopropionate => beta-Alanine. 3-Ureidopropionate + H2O <=> beta-Alanine + CO2 + Ammonia (R00905, EC 3.5.1.6). Catalysed by beta-ureidopropionase: CHLRE_01g022650v5.
Step 4: New starting compound: Thymine => (R)-5,6-Dihydrothymine. (R)-5,6-Dihydrothymine + NADP+ <=> Thymine + NADPH + H+ (R01415, EC 1.3.1.2). Catalysed by dihydropyrimidine dehydrogenase (NADP+): CHLRE_13g578750v5.
Step 5: (R)-5,6-Dihydrothymine => (R)-3-Ureidoisobutyrate. (R)-5,6-Dihydrothymine + H2O <=> (R)-3-Ureidoisobutyrate (R03055, EC 3.5.2.2). Catalysed by dihydropyrimidinase: CHLRE_02g097000v5.
Step 6: (R)-3-Ureidoisobutyrate => (R)-3-Amino-2-methylpropanoate. (R)-3-Ureidoisobutyrate + H2O <=> (R)-3-Amino-2-methylpropanoate + CO2 + Ammonia (R04666, EC 3.5.1.6). Catalysed by beta-ureidopropionase: CHLRE_01g022650v5.

[Reaction sequence 2 (genes listed for only part of it)]
Step 1: L-Valine <=> 3-Methyl-2-oxobutanoic acid. L-Valine + 2-Oxoglutarate <=> 3-Methyl-2-oxobutanoic acid + L-Glutamate (R01214, EC 2.6.1.42). Catalysed by branched-chain amino acid aminotransferase: CHLRE_02g081400v5, CHLRE_05g245900v5.
Step 2: 3-Methyl-2-oxobutanoic acid => 2-Dehydropantoate. 5,10-Methylenetetrahydrofolate + 3-Methyl-2-oxobutanoic acid + H2O <=> Tetrahydrofolate + 2-Dehydropantoate (R01226, EC 2.1.2.11). Catalysed by 3-methyl-2-oxobutanoate hydroxymethyltransferase: CHLRE_12g508550v5.
Step 3: 2-Dehydropantoate <=> (R)-Pantoate. Reaction R02472.
Step 4: New starting compound: L-Aspartate => beta-Alanine. Reaction R00489.
Step 5: (R)-Pantoate + beta-Alanine => Pantothenate. ATP + (R)-Pantoate + beta-Alanine <=> AMP + Diphosphate + Pantothenate (R02473, EC 6.3.2.1). Catalysed by pantoate--beta-alanine ligase: CHLRE_02g090150v5.

[Further reactions]
* (R)-4'-Phosphopantothenoyl-L-cysteine => Pantetheine 4'-phosphate. (R)-4'-Phosphopantothenoyl-L-cysteine <=> Pantetheine 4'-phosphate + CO2 (R03269, EC 4.1.1.36). Catalysed by phosphopantothenoylcysteine decarboxylase: CHLRE_10g423450v5.
* D-4'-Phosphopantothenate => (R)-4'-Phosphopantothenoyl-L-cysteine. ATP + D-4'-Phosphopantothenate + L-Cysteine <=> AMP + Diphosphate + (R)-4'-Phosphopantothenoyl-L-cysteine (R04230, EC 6.3.2.51). Catalysed by phosphopantothenate---cysteine ligase (ATP): CHLRE_01g048050v5.
* Dephospho-CoA => CoA. ATP + Dephospho-CoA <=> ADP + CoA (R00130, EC 2.7.1.24). Catalysed by dephospho-CoA kinase: CHLRE_10g436150v5.
* 3-Aminopropanal => beta-Alanine. 3-Aminopropanal + NAD+ + H2O <=> beta-Alanine + NADH + H+ (R00904, EC 1.2.1.3). Catalysed by aldehyde dehydrogenase (NAD+): CHLRE_01g033350v5, CHLRE_12g500150v5.
* Pyruvate => (S)-2-Acetolactate. (S)-2-Acetolactate + CO2 <=> 2 Pyruvate (R00226, EC 2.2.1.6). Catalysed by acetolactate synthase I/II/III large subunit: CHLRE_09g386758v5; acetolactate synthase I/III small subunit: CHLRE_01g055453v5.
* (S)-2-Acetolactate => (R)-2,3-Dihydroxy-3-methylbutanoate. (R)-2,3-Dihydroxy-3-methylbutanoate + NADP+ <=> (S)-2-Acetolactate + NADPH + H+ (R04439, EC 1.1.1.86). Catalysed by ketol-acid reductoisomerase: CHLRE_10g434750v5.
* (R)-2,3-Dihydroxy-3-methylbutanoate => 3-Methyl-2-oxobutanoic acid. (R)-2,3-Dihydroxy-3-methylbutanoate <=> 3-Methyl-2-oxobutanoic acid + H2O (R04441, EC 4.2.1.9). Catalysed by dihydroxy-acid dehydratase: CHLRE_03g206600v5.

This pathway is Pantothenate and CoA biosynthesis - Chlamydomonas reinhardtii.
KEGG pathway cre00770
Class: Metabolism > Metabolism of cofactors and vitamins

[Modules complete in this genome]
* Valine/isoleucine biosynthesis, pyruvate => valine / 2-oxobutanoate => isoleucine (M00019)
* Pyrimidine degradation, uracil => beta-alanine, thymine => 3-aminoisobutanoate (M00046)
